CDP-diacylglycerol biosynthesis in Plasticicumulans acidivorans

Class: Phospholipid metabolism. Proteins placed by automatic annotation (unreviewed entries).

Sub-pathway: CDP-diacylglycerol from sn-glycerol 3-phosphate
Step 3 of 3: phosphatidate cytidylyltransferase (EC 2.7.7.41). Genes: C7443_103450 (A0A317MXH9)
  a 1,2-diacyl-sn-glycero-3-phosphate + CTP + H(+) = a CDP-1,2-diacyl-sn-glycerol + diphosphate [RHEA:16229]
